A KEGG organism pathway
Organism: Candidatus Planktophila limnetica (Prokaryotes > Bacteria > Actinomycetota > Planktophila)
Derived from the reference map by orthology, which does not show that the pathway is active here.

Reaction sequence 1:
1) D-Fructose 6-phosphate <=> D-Mannose 6-phosphate. D-Mannose 6-phosphate <=> D-Fructose 6-phosphate (R00772, EC 5.3.1.8). Catalysed by mannose-6-phosphate isomerase: PHILAsVB114_03090.
2) D-Mannose 6-phosphate <=> D-Mannose 1-phosphate (R01818, EC 5.4.2.8). Catalysed by phosphomannomutase: PHILAsVB114_01865, PHILAsVB114_01625.
3) D-Mannose 1-phosphate => GDP-mannose. GTP + D-Mannose 1-phosphate <=> Diphosphate + GDP-mannose (R00885, EC 2.7.7.13). Catalysed by mannose-1-phosphate guanylyltransferase: PHILAsVB114_01840.

Further reactions:
  D-Fructose 6-phosphate => D-Fructose 1,6-bisphosphate. ATP + D-Fructose 6-phosphate <=> ADP + D-Fructose 1,6-bisphosphate (R00756, EC 2.7.1.11). Catalysed by ATP-dependent phosphofructokinase / diphosphate-dependent phosphofructokinase: PHILAsVB114_04280.
  D-Fructose 1,6-bisphosphate => D-Fructose 6-phosphate. D-Fructose 1,6-bisphosphate + H2O <=> D-Fructose 6-phosphate + Orthophosphate (R00762, EC 3.1.3.11). Catalysed by fructose-1,6-bisphosphatase II: PHILAsVB114_05730.
  D-Fructose 6-phosphate <=> D-Fructose 1,6-bisphosphate. Diphosphate + D-Fructose 6-phosphate <=> Orthophosphate + D-Fructose 1,6-bisphosphate (R00764, EC 2.7.1.90). Catalysed by ATP-dependent phosphofructokinase / diphosphate-dependent phosphofructokinase: PHILAsVB114_04280.
  D-Fructose 1,6-bisphosphate <=> D-Glyceraldehyde 3-phosphate. D-Fructose 1,6-bisphosphate <=> Glycerone phosphate + D-Glyceraldehyde 3-phosphate (R01068, EC 4.1.2.13). Catalysed by fructose-bisphosphate aldolase, class II: PHILAsVB114_00400.
  D-Glyceraldehyde 3-phosphate <=> Glycerone phosphate (R01015, EC 5.3.1.1). Catalysed by triosephosphate isomerase (TIM): PHILAsVB114_03845.
  D-Fructose 1-phosphate <=> Glycerone phosphate + D-Glyceraldehyde (R02568, EC 4.1.2.13). Catalysed by fructose-bisphosphate aldolase, class II: PHILAsVB114_00400.
  alpha-D-Glucose <=> D-Fructose (R00878, EC 5.3.1.5). Catalysed by xylose isomerase: PHILAsVB114_05860.
  D-Allose 6-phosphate <=> D-Allulose 6-phosphate (R09030, EC 5.3.1.6). Catalysed by ribose 5-phosphate isomerase B: PHILAsVB114_02125.

Name of this pathway: Fructose and mannose metabolism - Candidatus Planktophila limnetica
KEGG pathway plim00051
Class: Metabolism > Carbohydrate metabolism

Modules complete in this genome:
  GDP-Man biosynthesis, Fru-6P => GDP-Man (M01000)
